Organism: Novacetimonas cocois. Proteins placed by automatic annotation (unreviewed entries).

Member: phosphogluconate dehydratase (EC 4.2.1.12). Genes: edd (NJLHNGOC_07835, A0A365YXU5)
  6-phospho-D-gluconate = 2-dehydro-3-deoxy-6-phospho-D-gluconate + H2O [RHEA:17277]

Pathway: Entner-Doudoroff pathway (carbohydrate metabolism) in Novacetimonas cocois.
